Myo-inositol biosynthesis in Paecilomyces variotii No. 5

Class: Polyol metabolism. Proteins placed by automatic annotation (unreviewed entries).

Sub-pathway: myo-inositol from D-glucose 6-phosphate
Step 1 of 2: inositol-3-phosphate synthase (EC 5.5.1.4). Genes: PVAR5_2317 (V5FP22)
  D-glucose 6-phosphate = 1D-myo-inositol 3-phosphate [RHEA:10716]
Step 2 of 2: inositol-phosphate phosphatase (EC 3.1.3.25). Genes: PVAR5_4448 (V5G4I6), PVAR5_7562 (V5I4Y9)
  a myo-inositol phosphate + H2O = myo-inositol + phosphate [RHEA:24056]
